MapMan bin: Phytohormone action > ethylene > perception and signal transduction > signal transducer (EIN3/EIL)
Species: Olea europaea
Database: MapMan bin assignment (PLAZA 5.0)
Identifier: 11.5.2.8
Parent bin: Phytohormone action > ethylene > perception and signal transduction

Genes assigned to this bin (8):
- Oeu026661.1
- Oeu045790.1
- Oeu058666.1
- Oeu022225.1
- Oeu014060.2
- Oeu032078.1
- Oeu061150.1
- Oeu048808.1
